# Solute transport > primary active transport > ABC superfamily > ABC2 family > subfamily ABCG transporter

Organism: Marchantia polymorpha
Source: MapMan bin assignment (PLAZA 5.0)

Genes assigned to this bin (35):
- Mapoly0109s0010
- Mapoly0061s0083
- Mapoly0176s0013
- Mapoly0094s0060
- Mapoly0142s0030
- Mapoly0084s0042
- Mapoly0027s0063
- Mapoly0526s0002
- Mapoly0028s0077
- Mapoly0040s0035
- Mapoly0097s0053
- Mapoly0123s0008
- Mapoly0011s0127
- Mapoly0125s0012
- Mapoly0015s0086
- Mapoly0040s0080
- Mapoly0004s0001
- Mapoly0061s0001
- Mapoly0021s0156
- Mapoly0020s0021
- Mapoly0140s0016
- Mapoly0071s0033
- Mapoly0042s0048
- Mapoly0027s0141
- Mapoly0014s0102
- Mapoly0008s0003
- Mapoly0042s0109
- Mapoly0083s0014
- Mapoly0109s0011
- Mapoly0098s0052
- Mapoly0097s0054
- Mapoly0087s0041
- Mapoly0002s0337
- Mapoly0031s0045
- Mapoly0109s0013

Identifier: 24.1.3.2.2
Parent bin: Solute transport > primary active transport > ABC superfamily > ABC2 family
